# Streptomycin biosynthesis - Bacteriovorax stolpii
KEGG pathway bsto00521
Organism: Bacteriovorax stolpii (Prokaryotes > Bacteria > Bdellovibrionota > Bacteriovorax)
The steps and any description are KEGG's general ones. This genome's genes are matched to them by orthology.
Class: Metabolism > Biosynthesis of other secondary metabolites

Streptomycin is an aminocyclitol-aminoglycoside antibiotic produced by Streptomyces griseus. Streptomycin consists of aminocyclitol (streptidine), 6-deoxyhexose (streptose), and N-methyl-L-glucosamine moieties, which are formed by independent biosynthetic pathways. All of the moieties are derived from D-glucose. The streptidine moiety is synthesized via myo-inositol, which is then oxidized at C-1 and transaminated to give scyllo-inosamine. After phosphorylation, the compound is transamidinated by arginine. The same procedure is repeated at the C-3 position. The streptose moiety is made from D-glucose via a dTDP-glucose pathway. The exact biosynthetic route for the N-methyl-L-glucosamine moiety is unknown, though the biosynthetic gene cluster have been proposed.

dTDP-L-Rha biosynthesis, Glc-1P => dTDP-L-Rha (module M00793, partly present)
Step 1: D-Glucose 1-phosphate => dTDP-glucose. dTTP + D-Glucose 1-phosphate <=> Diphosphate + dTDP-glucose (R02328, EC 2.7.7.24). Catalysed by glucose-1-phosphate thymidylyltransferase: rfbA (C0V70_01580).
Step 2: dTDP-glucose => dTDP-4-oxo-6-deoxy-D-glucose. dTDP-glucose <=> dTDP-4-oxo-6-deoxy-D-glucose + H2O (R06513, EC 4.2.1.46). Catalysed by dTDP-glucose 4,6-dehydratase: rfbB (C0V70_01575), C0V70_11555.
Step 3: dTDP-4-oxo-6-deoxy-D-glucose => dTDP-4-dehydro-beta-L-rhamnose. Reaction R06514. No gene is listed for this step.
Step 4: dTDP-4-dehydro-beta-L-rhamnose => dTDP-L-rhamnose. Reaction R02777. No gene is listed for this step.

Further reactions
* D-Glucose 1-phosphate <=> D-Glucose 6-phosphate (R08639, EC 5.4.2.2). Catalysed by phosphoglucomutase: C0V70_07040.
* 1D-myo-Inositol 3-phosphate => myo-Inositol. 1D-myo-Inositol 3-phosphate + H2O <=> myo-Inositol + Orthophosphate (R01187, EC 3.1.3.25). Catalysed by myo-inositol-1(or 4)-monophosphatase: C0V70_00545, C0V70_03015.
